LOC105043733 targets (part 1 of 2)
Elaeis guineensis, PlantRegMap

Product: ethylene-responsive transcription factor ERF105
Method: promoter scan with the factor's binding motif, no further support

Genes with the motif in their promoter (3260):
LOC105031938, LOC105031960, LOC105031968, LOC105031976, LOC105031981, LOC105032000, LOC105032004, LOC105032016, LOC105032027, LOC105032042, LOC105032047, LOC105032053, LOC105032055, LOC105032056, LOC105032060, LOC105032092, LOC105032113, LOC105032124, LOC105032129, LOC105032138, LOC105032143, LOC105032147, LOC105032156, LOC105032159, LOC105032183,
LOC105032189, LOC105032190, LOC105032220, LOC105032230, LOC105032233, LOC105032236, LOC105032238, LOC105032254, LOC105032267, LOC105032274, LOC105032293, LOC105032307, LOC105032310, LOC105032313, LOC105032333, LOC105032334, LOC105032352, LOC105032375, LOC105032383, LOC105032387, LOC105032413, LOC105032442, LOC105032446, LOC105032471, LOC105032474,
LOC105032485, LOC105032491, LOC105032495, LOC105032500, LOC105032502, LOC105032503, LOC105032507, LOC105032529, LOC105032532, LOC105032559, LOC105032564, LOC105032565, LOC105032574, LOC105032575, LOC105032581, LOC105032582, LOC105032597, LOC105032613, LOC105032621, LOC105032628, LOC105032632, LOC105032648, LOC105032650, LOC105032653, LOC105032656,
LOC105032658, LOC105032687, LOC105032696, LOC105032697, LOC105032703, LOC105032726, LOC105032745, LOC105032747, LOC105032754, LOC105032756, LOC105032758, LOC105032792, LOC105032794, LOC105032804, LOC105032808, LOC105032814, LOC105032822, LOC105032825, LOC105032828, LOC105032839, LOC105032848, LOC105032852, LOC105032869, LOC105032870, LOC105032875,
LOC105032887, LOC105032890, LOC105032901, LOC105032902, LOC105032906, LOC105032909, LOC105032921, LOC105032939, LOC105033005, LOC105033031, LOC105033035, LOC105033041, LOC105033046, LOC105033076, LOC105033081, LOC105033087, LOC105033091, LOC105033100, LOC105033105, LOC105033115, LOC105033116, LOC105033117, LOC105033119, LOC105033134, LOC105033141,
LOC105033144, LOC105033162, LOC105033163, LOC105033176, LOC105033179, LOC105033181, LOC105033187, LOC105033205, LOC105033225, LOC105033226, LOC105033240, LOC105033241, LOC105033242, LOC105033248, LOC105033260, LOC105033261, LOC105033265, LOC105033276, LOC105033286, LOC105033287, LOC105033331, LOC105033336, LOC105033345, LOC105033358, LOC105033361,
LOC105033368, LOC105033374, LOC105033379, LOC105033380, LOC105033392, LOC105033400, LOC105033406, LOC105033407, LOC105033416, LOC105033417, LOC105033422, LOC105033424, LOC105033438, LOC105033439, LOC105033455, LOC105033467, LOC105033468, LOC105033471, LOC105033484, LOC105033502, LOC105033513, LOC105033520, LOC105033524, LOC105033538, LOC105033542,
LOC105033543, LOC105033546, LOC105033573, LOC105033578, LOC105033587, LOC105033589, LOC105033629, LOC105033656, LOC105033671, LOC105033674, LOC105033675, LOC105033683, LOC105033685, LOC105033727, LOC105033733, LOC105033736, LOC105033739, LOC105033754, LOC105033757, LOC105033758, LOC105033764, LOC105033770, LOC105033774, LOC105033786, LOC105033790,
LOC105033815, LOC105033819, LOC105033827, LOC105033830, LOC105033836, LOC105033840, LOC105033897, LOC105033915, LOC105033918, LOC105033919, LOC105033935, LOC105033949, LOC105033950, LOC105033955, LOC105033982, LOC105033984, LOC105033985, LOC105033995, LOC105034001, LOC105034004, LOC105034012, LOC105034027, LOC105034055, LOC105034059, LOC105034072,
LOC105034090, LOC105034100, LOC105034101, LOC105034122, LOC105034135, LOC105034136, LOC105034142, LOC105034184, LOC105034193, LOC105034202, LOC105034212, LOC105034220, LOC105034226, LOC105034233, LOC105034236, LOC105034242, LOC105034269, LOC105034276, LOC105034283, LOC105034285, LOC105034286, LOC105034288, LOC105034299, LOC105034302, LOC105034308,
LOC105034309, LOC105034316, LOC105034321, LOC105034327, LOC105034336, LOC105034342, LOC105034380, LOC105034386, LOC105034399, LOC105034402, LOC105034409, LOC105034410, LOC105034418, LOC105034425, LOC105034430, LOC105034433, LOC105034449, LOC105034480, LOC105034488, LOC105034509, LOC105034510, LOC105034512, LOC105034513, LOC105034527, LOC105034535,
LOC105034537, LOC105034546, LOC105034547, LOC105034550, LOC105034556, LOC105034558, LOC105034566, LOC105034568, LOC105034570, LOC105034588, LOC105034589, LOC105034593, LOC105034602, LOC105034617, LOC105034635, LOC105034642, LOC105034663, LOC105034668, LOC105034673, LOC105034678, LOC105034679, LOC105034680, LOC105034699, LOC105034712, LOC105034727,
LOC105034735, LOC105034739, LOC105034743, LOC105034771, LOC105034772, LOC105034776, LOC105034777, LOC105034784, LOC105034800, LOC105034819, LOC105034860, LOC105034873, LOC105034879, LOC105034895, LOC105034901, LOC105034902, LOC105034914, LOC105034916, LOC105034921, LOC105034940, LOC105034947, LOC105034949, LOC105034950, LOC105034972, LOC105034977,
LOC105034994, LOC105034996, LOC105035044, LOC105035061, LOC105035066, LOC105035070, LOC105035072, LOC105035073, LOC105035101, LOC105035106, LOC105035113, LOC105035122, LOC105035140, LOC105035146, LOC105035148, LOC105035169, LOC105035198, LOC105035210, LOC105035262, LOC105035269, LOC105035272, LOC105035273, LOC105035276, LOC105035285, LOC105035296,
LOC105035297, LOC105035301, LOC105035304, LOC105035310, LOC105035326, LOC105035327, LOC105035344, LOC105035377, LOC105035383, LOC105035387, LOC105035388, LOC105035393, LOC105035394, LOC105035398, LOC105035404, LOC105035414, LOC105035415, LOC105035427, LOC105035429, LOC105035431, LOC105035436, LOC105035448, LOC105035458, LOC105035466, LOC105035469,
LOC105035472, LOC105035474, LOC105035475, LOC105035485, LOC105035490, LOC105035491, LOC105035497, LOC105035505, LOC105035509, LOC105035541, LOC105035544, LOC105035555, LOC105035558, LOC105035565, LOC105035569, LOC105035573, LOC105035576, LOC105035580, LOC105035581, LOC105035583, LOC105035596, LOC105035599, LOC105035612, LOC105035622, LOC105035673,
LOC105035700, LOC105035710, LOC105035717, LOC105035729, LOC105035740, LOC105035743, LOC105035748, LOC105035754, LOC105035757, LOC105035762, LOC105035771, LOC105035772, LOC105035780, LOC105035782, LOC105035799, LOC105035810, LOC105035815, LOC105035816, LOC105035829, LOC105035849, LOC105035854, LOC105035861, LOC105035883, LOC105035892, LOC105035893,
LOC105035900, LOC105035906, LOC105035917, LOC105035924, LOC105035928, LOC105035942, LOC105035943, LOC105035950, LOC105035951, LOC105035966, LOC105035976, LOC105035978, LOC105035982, LOC105035983, LOC105035986, LOC105036003, LOC105036011, LOC105036013, LOC105036023, LOC105036029, LOC105036032, LOC105036063, LOC105036072, LOC105036095, LOC105036098,
LOC105036111, LOC105036117, LOC105036124, LOC105036125, LOC105036130, LOC105036131, LOC105036138, LOC105036141, LOC105036211, LOC105036219, LOC105036232, LOC105036248, LOC105036262, LOC105036297, LOC105036303, LOC105036315, LOC105036321, LOC105036341, LOC105036345, LOC105036348, LOC105036367, LOC105036371, LOC105036381, LOC105036392, LOC105036417,
LOC105036427, LOC105036431, LOC105036443, LOC105036452, LOC105036458, LOC105036465, LOC105036473, LOC105036483, LOC105036485, LOC105036489, LOC105036510, LOC105036514, LOC105036515, LOC105036540, LOC105036551, LOC105036566, LOC105036578, LOC105036618, LOC105036658, LOC105036685, LOC105036705, LOC105036733, LOC105036734, LOC105036824, LOC105036830,
LOC105036840, LOC105036844, LOC105036862, LOC105036877, LOC105036886, LOC105036889, LOC105036900, LOC105036905, LOC105036913, LOC105036914, LOC105036915, LOC105036921, LOC105036942, LOC105036944, LOC105036962, LOC105036968, LOC105036975, LOC105037011, LOC105037017, LOC105037023, LOC105037026, LOC105037034, LOC105037051, LOC105037057, LOC105037059,
LOC105037063, LOC105037064, LOC105037073, LOC105037076, LOC105037082, LOC105037083, LOC105037084, LOC105037092, LOC105037107, LOC105037120, LOC105037140, LOC105037167, LOC105037169, LOC105037177, LOC105037181, LOC105037183, LOC105037205, LOC105037209, LOC105037221, LOC105037223, LOC105037227, LOC105037244, LOC105037245, LOC105037257, LOC105037263,
LOC105037268, LOC105037277, LOC105037287, LOC105037296, LOC105037297, LOC105037298, LOC105037301, LOC105037308, LOC105037309, LOC105037311, LOC105037332, LOC105037379, LOC105037380, LOC105037382, LOC105037383, LOC105037384, LOC105037385, LOC105037390, LOC105037399, LOC105037402, LOC105037436, LOC105037440, LOC105037446, LOC105037449, LOC105037450,
LOC105037482, LOC105037490, LOC105037499, LOC105037518, LOC105037525, LOC105037531, LOC105037532, LOC105037545, LOC105037558, LOC105037564, LOC105037573, LOC105037580, LOC105037590, LOC105037628, LOC105037641, LOC105037642, LOC105037660, LOC105037678, LOC105037691, LOC105037704, LOC105037710, LOC105037711, LOC105037732, LOC105037743, LOC105037750,
LOC105037755, LOC105037757, LOC105037765, LOC105037767, LOC105037775, LOC105037780, LOC105037784, LOC105037810, LOC105037813, LOC105037821, LOC105037826, LOC105037838, LOC105037846, LOC105037894, LOC105037903, LOC105037909, LOC105037926, LOC105037929, LOC105037954, LOC105037959, LOC105037965, LOC105037970, LOC105037975, LOC105037977, LOC105037982,
LOC105038003, LOC105038005, LOC105038011, LOC105038029, LOC105038042, LOC105038084, LOC105038086, LOC105038093, LOC105038123, LOC105038141, LOC105038149, LOC105038157, LOC105038161, LOC105038179, LOC105038188, LOC105038196, LOC105038200, LOC105038205, LOC105038220, LOC105038221, LOC105038230, LOC105038239, LOC105038242, LOC105038252, LOC105038256,
LOC105038264, LOC105038282, LOC105038292, LOC105038293, LOC105038311, LOC105038313, LOC105038320, LOC105038328, LOC105038330, LOC105038338, LOC105038341, LOC105038348, LOC105038350, LOC105038360, LOC105038372, LOC105038374, LOC105038396, LOC105038413, LOC105038421, LOC105038423, LOC105038428, LOC105038438, LOC105038447, LOC105038463, LOC105038472,
LOC105038479, LOC105038483, LOC105038488, LOC105038489, LOC105038491, LOC105038496, LOC105038507, LOC105038512, LOC105038519, LOC105038529, LOC105038531, LOC105038575, LOC105038588, LOC105038625, LOC105038626, LOC105038633, LOC105038657, LOC105038664, LOC105038670, LOC105038671, LOC105038678, LOC105038688, LOC105038689, LOC105038709, LOC105038712,
LOC105038731, LOC105038734, LOC105038735, LOC105038740, LOC105038744, LOC105038745, LOC105038752, LOC105038753, LOC105038763, LOC105038766, LOC105038768, LOC105038792, LOC105038795, LOC105038809, LOC105038813, LOC105038815, LOC105038817, LOC105038825, LOC105038826, LOC105038837, LOC105038850, LOC105038861, LOC105038864, LOC105038865, LOC105038866,
LOC105038875, LOC105038876, LOC105038886, LOC105038889, LOC105038913, LOC105038918, LOC105038924, LOC105038930, LOC105038942, LOC105038962, LOC105038970, LOC105038975, LOC105038981, LOC105038995, LOC105038999, LOC105039001, LOC105039014, LOC105039021, LOC105039024, LOC105039028, LOC105039032, LOC105039033, LOC105039036, LOC105039042, LOC105039061,
LOC105039072, LOC105039073, LOC105039090, LOC105039098, LOC105039100, LOC105039116, LOC105039137, LOC105039138, LOC105039155, LOC105039157, LOC105039163, LOC105039198, LOC105039202, LOC105039205, LOC105039208, LOC105039231, LOC105039236, LOC105039254, LOC105039255, LOC105039256, LOC105039259, LOC105039264, LOC105039267, LOC105039269, LOC105039270,
LOC105039271, LOC105039284, LOC105039296, LOC105039298, LOC105039324, LOC105039337, LOC105039347, LOC105039368, LOC105039372, LOC105039383, LOC105039384, LOC105039388, LOC105039391, LOC105039393, LOC105039395, LOC105039396, LOC105039424, LOC105039432, LOC105039440, LOC105039443, LOC105039451, LOC105039471, LOC105039482, LOC105039489, LOC105039496,
LOC105039521, LOC105039546, LOC105039554, LOC105039563, LOC105039578, LOC105039596, LOC105039604, LOC105039606, LOC105039611, LOC105039654, LOC105039659, LOC105039663, LOC105039672, LOC105039681, LOC105039684, LOC105039687, LOC105039692, LOC105039696, LOC105039701, LOC105039702, LOC105039711, LOC105039722, LOC105039724, LOC105039733, LOC105039735,
LOC105039740, LOC105039748, LOC105039753, LOC105039772, LOC105039776, LOC105039783, LOC105039787, LOC105039788, LOC105039800, LOC105039808, LOC105039813, LOC105039817, LOC105039818, LOC105039819, LOC105039820, LOC105039831, LOC105039837, LOC105039838, LOC105039849, LOC105039853, LOC105039866, LOC105039874, LOC105039884, LOC105039896, LOC105039897,
LOC105039901, LOC105039922, LOC105039940, LOC105039950, LOC105039953, LOC105039968, LOC105039969, LOC105039970, LOC105039982, LOC105039991, LOC105039993, LOC105039999, LOC105040000, LOC105040002, LOC105040012, LOC105040016, LOC105040025, LOC105040026, LOC105040030, LOC105040031, LOC105040046, LOC105040047, LOC105040049, LOC105040060, LOC105040061,
LOC105040067, LOC105040076, LOC105040082, LOC105040088, LOC105040096, LOC105040100, LOC105040106, LOC105040136, LOC105040155, LOC105040156, LOC105040158, LOC105040168, LOC105040174, LOC105040197, LOC105040200, LOC105040206, LOC105040209, LOC105040212, LOC105040217, LOC105040220, LOC105040222, LOC105040300, LOC105040302, LOC105040303, LOC105040307,
LOC105040309, LOC105040328, LOC105040334, LOC105040354, LOC105040363, LOC105040365, LOC105040376, LOC105040377, LOC105040379, LOC105040415, LOC105040419, LOC105040455, LOC105040467, LOC105040484, LOC105040488, LOC105040493, LOC105040522, LOC105040526, LOC105040527, LOC105040543, LOC105040551, LOC105040565, LOC105040571, LOC105040589, LOC105040590,
LOC105040599, LOC105040600, LOC105040628, LOC105040638, LOC105040661, LOC105040669, LOC105040674, LOC105040701, LOC105040707, LOC105040709, LOC105040720, LOC105040728, LOC105040729, LOC105040740, LOC105040742, LOC105040763, LOC105040770, LOC105040781, LOC105040792, LOC105040800, LOC105040803, LOC105040808, LOC105040825, LOC105040830, LOC105040838,
LOC105040840, LOC105040841, LOC105040845, LOC105040848, LOC105040853, LOC105040860, LOC105040861, LOC105040864, LOC105040868, LOC105040877, LOC105040890, LOC105040892, LOC105040895, LOC105040898, LOC105040912, LOC105040915, LOC105040919, LOC105040921, LOC105040923, LOC105040928, LOC105040934, LOC105040937, LOC105040971, LOC105040990, LOC105040991,
LOC105040993, LOC105041017, LOC105041021, LOC105041043, LOC105041077, LOC105041086, LOC105041088, LOC105041092, LOC105041109, LOC105041128, LOC105041131, LOC105041135, LOC105041152, LOC105041153, LOC105041157, LOC105041171, LOC105041173, LOC105041180, LOC105041189, LOC105041269, LOC105041272, LOC105041276, LOC105041284, LOC105041298, LOC105041311,
LOC105041316, LOC105041318, LOC105041325, LOC105041334, LOC105041342, LOC105041346, LOC105041355, LOC105041359, LOC105041378, LOC105041383, LOC105041394, LOC105041403, LOC105041406, LOC105041411, LOC105041414, LOC105041438, LOC105041440, LOC105041457, LOC105041460, LOC105041464, LOC105041467, LOC105041471, LOC105041499, LOC105041504, LOC105041505,
LOC105041519, LOC105041530, LOC105041539, LOC105041544, LOC105041546, LOC105041547, LOC105041550, LOC105041555, LOC105041576, LOC105041577, LOC105041590, LOC105041595, LOC105041596, LOC105041611, LOC105041617, LOC105041618, LOC105041623, LOC105041631, LOC105041636, LOC105041658, LOC105041659, LOC105041664, LOC105041666, LOC105041682, LOC105041701,
LOC105041704, LOC105041707, LOC105041708, LOC105041718, LOC105041731, LOC105041737, LOC105041743, LOC105041756, LOC105041767, LOC105041774, LOC105041779, LOC105041783, LOC105041791, LOC105041799, LOC105041806, LOC105041809, LOC105041832, LOC105041838, LOC105041840, LOC105041844, LOC105041850, LOC105041858, LOC105041860, LOC105041886, LOC105041897,
LOC105041899, LOC105041913, LOC105041919, LOC105041923, LOC105041928, LOC105041943, LOC105041955, LOC105041956, LOC105041974, LOC105041984, LOC105041987, LOC105041993, LOC105041994, LOC105042001, LOC105042005, LOC105042006, LOC105042007, LOC105042012, LOC105042022, LOC105042024, LOC105042031, LOC105042046, LOC105042067, LOC105042072, LOC105042080,
LOC105042089, LOC105042093, LOC105042101, LOC105042111, LOC105042128, LOC105042132, LOC105042133, LOC105042153, LOC105042154, LOC105042174, LOC105042178, LOC105042189, LOC105042201, LOC105042203, LOC105042220, LOC105042222, LOC105042231, LOC105042247, LOC105042274, LOC105042283, LOC105042294, LOC105042297, LOC105042298, LOC105042300, LOC105042303,
LOC105042315, LOC105042330, LOC105042332, LOC105042341, LOC105042381, LOC105042383, LOC105042387, LOC105042395, LOC105042397, LOC105042398, LOC105042402, LOC105042403, LOC105042406, LOC105042418, LOC105042423, LOC105042431, LOC105042447, LOC105042448, LOC105042451, LOC105042453, LOC105042454, LOC105042463, LOC105042468, LOC105042497, LOC105042524,
LOC105042528, LOC105042531, LOC105042532, LOC105042541, LOC105042542, LOC105042543, LOC105042583, LOC105042591, LOC105042592, LOC105042603, LOC105042604, LOC105042623, LOC105042638, LOC105042641, LOC105042665, LOC105042682, LOC105042698, LOC105042704, LOC105042714, LOC105042726, LOC105042733, LOC105042745, LOC105042762, LOC105042774, LOC105042797,
LOC105042812, LOC105042818, LOC105042842, LOC105042860, LOC105042862, LOC105042876, LOC105042889, LOC105042904, LOC105042908, LOC105042915, LOC105042930, LOC105042934, LOC105042943, LOC105042945, LOC105042949, LOC105042950, LOC105042968, LOC105042976, LOC105042984, LOC105042987, LOC105042996, LOC105043014, LOC105043019, LOC105043027, LOC105043055,
LOC105043059, LOC105043073, LOC105043080, LOC105043082, LOC105043084, LOC105043088, LOC105043109, LOC105043114, LOC105043123, LOC105043126, LOC105043142, LOC105043154, LOC105043157, LOC105043158, LOC105043160, LOC105043162, LOC105043174, LOC105043185, LOC105043200, LOC105043201, LOC105043209, LOC105043220, LOC105043233, LOC105043239, LOC105043244,
LOC105043252, LOC105043266, LOC105043279, LOC105043281, LOC105043290, LOC105043291, LOC105043300, LOC105043302, LOC105043307, LOC105043334, LOC105043337, LOC105043341, LOC105043357, LOC105043358, LOC105043377, LOC105043384, LOC105043399, LOC105043400, LOC105043415, LOC105043416, LOC105043417, LOC105043423, LOC105043451, LOC105043453, LOC105043464,
LOC105043467, LOC105043484, LOC105043487, LOC105043489, LOC105043517, LOC105043541, LOC105043542, LOC105043574, LOC105043616, LOC105043621, LOC105043624, LOC105043626, LOC105043642, LOC105043644, LOC105043648, LOC105043669, LOC105043704, LOC105043712, LOC105043713, LOC105043728, LOC105043750, LOC105043751, LOC105043755, LOC105043782, LOC105043787,
LOC105043788, LOC105043802, LOC105043804, LOC105043811, LOC105043820, LOC105043822, LOC105043833, LOC105043836, LOC105043848, LOC105043850, LOC105043866, LOC105043880, LOC105043883, LOC105043888, LOC105043908, LOC105043918, LOC105043926, LOC105043933, LOC105043937, LOC105043940, LOC105043942, LOC105043945, LOC105043947, LOC105043948, LOC105043963,
LOC105043968, LOC105043973, LOC105044001, LOC105044004, LOC105044005, LOC105044029, LOC105044042, LOC105044051, LOC105044053, LOC105044069, LOC105044084, LOC105044109, LOC105044114, LOC105044128, LOC105044131, LOC105044136, LOC105044140, LOC105044151, LOC105044164, LOC105044172, LOC105044177, LOC105044184, LOC105044201, LOC105044202, LOC105044259,
LOC105044274, LOC105044276, LOC105044277, LOC105044286, LOC105044287, LOC105044332, LOC105044342, LOC105044351, LOC105044363, LOC105044367, LOC105044392, LOC105044401, LOC105044403, LOC105044408, LOC105044411, LOC105044420, LOC105044432, LOC105044438, LOC105044455, LOC105044459, LOC105044460, LOC105044465, LOC105044481, LOC105044486, LOC105044500,
LOC105044506, LOC105044520, LOC105044528, LOC105044556, LOC105044562, LOC105044563, LOC105044565, LOC105044575, LOC105044580, LOC105044585, LOC105044591, LOC105044595, LOC105044611, LOC105044622, LOC105044640, LOC105044641, LOC105044645, LOC105044646, LOC105044668, LOC105044675, LOC105044678, LOC105044687, LOC105044688, LOC105044695, LOC105044701,
LOC105044704, LOC105044708, LOC105044723, LOC105044757, LOC105044758, LOC105044762, LOC105044779, LOC105044781, LOC105044782, LOC105044801, LOC105044806, LOC105044809, LOC105044822, LOC105044823, LOC105044861, LOC105044866, LOC105044877, LOC105044900, LOC105044903, LOC105044905, LOC105044914, LOC105044917, LOC105044929, LOC105044934, LOC105044937,
LOC105044944, LOC105044945, LOC105044946, LOC105044947, LOC105044962, LOC105044971, LOC105044993, LOC105045004, LOC105045014, LOC105045038, LOC105045044, LOC105045045, LOC105045049, LOC105045065, LOC105045077, LOC105045078, LOC105045079, LOC105045107, LOC105045110, LOC105045112, LOC105045130, LOC105045132, LOC105045150, LOC105045154, LOC105045160,
LOC105045166, LOC105045169, LOC105045172, LOC105045175, LOC105045181, LOC105045191, LOC105045194, LOC105045198, LOC105045204, LOC105045205, LOC105045221, LOC105045248, LOC105045251, LOC105045252, LOC105045254, LOC105045263, LOC105045264, LOC105045265, LOC105045272, LOC105045294, LOC105045296, LOC105045302, LOC105045338, LOC105045342, LOC105045347,
LOC105045355, LOC105045358, LOC105045378, LOC105045382, LOC105045383, LOC105045389, LOC105045401, LOC105045402, LOC105045404, LOC105045407, LOC105045423, LOC105045435, LOC105045446, LOC105045466, LOC105045491, LOC105045492, LOC105045493, LOC105045502, LOC105045513, LOC105045514, LOC105045516, LOC105045522, LOC105045526, LOC105045541, LOC105045542,
LOC105045562, LOC105045564, LOC105045582, LOC105045603, LOC105045605, LOC105045622, LOC105045624, LOC105045650, LOC105045654, LOC105045681, LOC105045686, LOC105045697, LOC105045700, LOC105045719, LOC105045756, LOC105045760, LOC105045771, LOC105045789, LOC105045791, LOC105045800, LOC105045803, LOC105045827, LOC105045828, LOC105045830, LOC105045833,
LOC105045835, LOC105045837, LOC105045840, LOC105045852, LOC105045869, LOC105045878, LOC105045884, LOC105045886, LOC105045894, LOC105045895, LOC105045901, LOC105045907, LOC105045910, LOC105045913, LOC105045925, LOC105045949, LOC105045957, LOC105045967, LOC105045996, LOC105046007, LOC105046009, LOC105046011, LOC105046036, LOC105046042, LOC105046058,
LOC105046069, LOC105046070, LOC105046092, LOC105046100, LOC105046108, LOC105046117, LOC105046118, LOC105046134, LOC105046142, LOC105046160, LOC105046170, LOC105046176, LOC105046177, LOC105046182, LOC105046183, LOC105046187, LOC105046189, LOC105046194, LOC105046197, LOC105046206, LOC105046208, LOC105046216, LOC105046218, LOC105046222, LOC105046244,
LOC105046245, LOC105046246, LOC105046257, LOC105046281, LOC105046301, LOC105046312, LOC105046329, LOC105046330, LOC105046344, LOC105046357, LOC105046360, LOC105046363, LOC105046387, LOC105046391, LOC105046406, LOC105046417, LOC105046418, LOC105046424, LOC105046433, LOC105046444, LOC105046445, LOC105046447, LOC105046455, LOC105046474, LOC105046476,
LOC105046511, LOC105046519, LOC105046522, LOC105046530, LOC105046531, LOC105046547, LOC105046567, LOC105046568, LOC105046571, LOC105046577, LOC105046585, LOC105046591, LOC105046599, LOC105046606, LOC105046614, LOC105046615, LOC105046621, LOC105046624, LOC105046643, LOC105046652, LOC105046655, LOC105046681, LOC105046695, LOC105046708, LOC105046722,
LOC105046726, LOC105046729, LOC105046750, LOC105046775, LOC105046778, LOC105046784, LOC105046794, LOC105046816, LOC105046819, LOC105046825, LOC105046828, LOC105046830, LOC105046845, LOC105046858, LOC105046882, LOC105046885, LOC105046891, LOC105046920, LOC105046930, LOC105046936, LOC105046966, LOC105046969, LOC105046971, LOC105046973, LOC105046976,
LOC105046978, LOC105046993, LOC105046996, LOC105047014, LOC105047017, LOC105047028, LOC105047039, LOC105047045, LOC105047050, LOC105047068, LOC105047105, LOC105047108, LOC105047112, LOC105047118, LOC105047136, LOC105047142, LOC105047175, LOC105047188, LOC105047191, LOC105047195, LOC105047202, LOC105047206, LOC105047219, LOC105047220, LOC105047222
